Malonyl-CoA biosynthesis in Thermocrinis minervae

Class: Lipid metabolism. Proteins placed by automatic annotation (unreviewed entries).

Sub-pathway: malonyl-CoA from acetyl-CoA
Step 1 of 1: acetyl-CoA carboxytransferase (EC 2.1.3.15). Genes: accD (SAMN05444391_0592, A0A1M6RCP2), accA (SAMN05444391_1101, A0A1M6SNK7)
  N(6)-carboxybiotinyl-L-lysyl-[protein] + acetyl-CoA = N(6)-biotinyl-L-lysyl-[protein] + malonyl-CoA [RHEA:54728]
